MapMan bin: Coenzyme metabolism > prenylquinone biosynthesis > 4-hydroxybenzoate biosynthesis > p-coumarate:CoA ligase (4CL)
Species: Zoysia japonica ssp. nagirizaki
Database: MapMan bin assignment (PLAZA 5.0)
Identifier: 7.8.1.1
Parent bin: Coenzyme metabolism > prenylquinone biosynthesis > 4-hydroxybenzoate biosynthesis

Genes assigned to this bin (4):
Zjn_sc00037.1.g03230.1.am.mkhc, Zjn_sc00008.1.g03590.1.sm.mkhc, Zjn_sc00045.1.g02850.1.sm.mkhc, Zjn_sc00015.1.g02440.1.sm.mk
